2341083.3 (emmamglass/ProbioticsAndWomensHealth): Glutathione metabolism
Organism: Mycobacterium innocens
13 reactions and 20 genes.
The model file names no subsystems; reactions are grouped by the subsystem or pathway that their identifiers have in BiGG, VMH, KEGG or MetaCyc, so a group may be only a fragment of its pathway.
The model names genes by KEGG entries, such as tos:Theos_0600. These are probably homologs, not this organism's own genes.

reaction | equation | compartment | EC | gene rule | PMID
rxn12049_c: S-adenosylmethioninamine:cadaverine 3-aminopropyltransferase | Cadaverine + S-Adenosylmethioninamine ⇌ Aminopropylcadaverine + H+ + 5-Methylthioadenosine | cytosol | 2.5.1.16 | tos:Theos_0600 or mkn:MKAN_26095 | -
rxn11997_c: (5-Glutamyl)-peptide:amino-acid 5-glutamyltransferase | R-S-Glutathione + H2O ⇌ R-S-Cysteinylglycine + L-Glutamate | cytosol | 2.3.2.2 | amd:AMED_0106 or mkn:MKAN_11180 or hpaz:K756_11830 | -
rxn27893_c: Gamma-Glutamylcysteine Synthetase | ATP + L-Glutamate + L-Cysteine → gamma-Glutamylcysteine + ADP + Phosphate + H+ | cytosol | 6.3.2.2 | rav:AAT18_12605 or pfla:Pflav_054300 or fra:Francci3_2911 or mkn:MKAN_18005 or actn:L083_6429 or mkn:MKAN_13335 | -
rxn01981_c: (5-L-Glutamyl)-L-amino-acid 5-glutamyltransferase (cyclizing) | gamma-Glutamylcysteine → 5-Oxoproline + L-Cysteine | cytosol | 2.3.2.4 | tsn:W908_04880 or mvu:Metvu_1295 | -
rxn32991_c: L-cysteinylglycine dipeptidase | H2O + Cys-Gly ⇌ Glycine + L-Cysteine | cytosol | 3.4.11.1, 3.4.11.2, 3.4.11.23 | thef:E1B22_09010 or mkn:MKAN_05480 or mkn:MKAN_02980 | -
rxn31689_c: Cytosol Aminopeptidase | H2O + R-S-Cysteinylglycine ⇌ R-S-Alanine + Glycine | cytosol | 3.4.11.1, 3.4.11.2, 3.4.11.23 | thef:E1B22_09010 or mkn:MKAN_05480 or mkn:MKAN_02980 | -
rxn06472_c: (5-L-Glutamyl)-L-amino-acid 5-glutamyltransferase (cyclizing) | (5-L-Glutamyl)-L-amino acid ⇌ 5-Oxoproline + L-Amino acid | cytosol | 2.3.2.4 | tsn:W908_04880 or mvu:Metvu_1295 | -
rxn05952_c: Glutathione:L-Amino-Acid 5-Glutamyltransferase | L-Amino acid + GSH ⇌ (5-L-Glutamyl)-L-amino acid + Cys-Gly | cytosol | 2.3.2.2 | amd:AMED_0106 or mkn:MKAN_11180 or hpaz:K756_11830 | -
rxn33431_c: Glutathione Gamma-Glutamylaminopeptidase | H2O + GSH ⇌ L-Glutamate + Cys-Gly | cytosol | 2.3.2.2, 3.4.19.13 | amd:AMED_0106 or mkn:MKAN_11180 or hpaz:K756_11830 | -
rxn32133_c: Glutathione Reductase (Nadph) | Oxidized glutathione + NADPH + H+ ⇌ NADP + 2 GSH | cytosol | 1.6.4.2, 1.8.1.7 | mzh:Mzhil_1631 | -
rxn01403_c: gamma-L-Glutamyl-L-cysteinyl-glycine:spermidine ligase (ADP-forming) | Spermidine + ATP + GSH → Glutathionylspermidine + ADP + Phosphate + H+ | cytosol | 6.3.1.8, 6.3.1.9 | hav:AT03_19415 | -
rxn01404_c: gamma-L-Glutamyl-L-cysteinyl-glycine:spermidine amidase | H2O + Glutathionylspermidine ⇌ GSH + Spermidine | cytosol | 3.5.1.-, 3.5.1.78 | hav:AT03_19415 | -
rxn33806_c: Isocitrate Dehydrogenase (Nadp+) | NADP + Isocitrate → NADPH + CO2 + 2-Oxoglutarate | cytosol | 1.1.1.42 | mkn:MKAN_15310 or mkn:MKAN_20610 | -